Organism: Manihot esculenta
Source: MapMan bin assignment (MapMan store resource 540)

Genes assigned to this bin (1):
- LOC110602382 (uncharacterized LOC110602382)

MapMan bin: Chromatin organisation > DNA methylation > ROS1-mediated DNA demethylation > ROS1-recruitment complex > transposon-derived factor HDP1
Identifier: 12.5.3.2.4
Parent bin: Chromatin organisation > DNA methylation > ROS1-mediated DNA demethylation > ROS1-recruitment complex
